A KEGG organism pathway
Organism: Candidatus Fermentithermobacillus carboniphilus (Prokaryotes > Bacteria > other Bacillota > Fermentithermobacillus)
Genes are placed on KEGG's reference pathway by orthology. The organism may not use every step.

[Reactions]
- Pyruvate <=> Acetyl-CoA. 2 Reduced ferredoxin + Acetyl-CoA + CO2 + 2 H+ <=> 2 Oxidized ferredoxin + Pyruvate + CoA (R01196, EC 1.2.7.1, 1.2.7.11). Catalysed by pyruvate ferredoxin oxidoreductase alpha subunit: porA (IMF26_06930); pyruvate ferredoxin oxidoreductase beta subunit: IMF26_06925; pyruvate ferredoxin oxidoreductase delta subunit: IMF26_06935; pyruvate ferredoxin oxidoreductase gamma subunit: IMF26_06940; 2-oxoglutarate/2-oxoacid ferredoxin oxidoreductase subunit alpha: IMF26_02210, IMF26_10890; 2-oxoglutarate/2-oxoacid ferredoxin oxidoreductase subunit beta: IMF26_02205, IMF26_10895.
- Enzyme N6-(dihydrolipoyl)lysine <=> Enzyme N6-(lipoyl)lysine. Enzyme N6-(dihydrolipoyl)lysine + NAD+ <=> Enzyme N6-(lipoyl)lysine + NADH + H+ (R07618, EC 1.8.1.4). Catalysed by dihydrolipoyl dehydrogenase: lpdA (IMF26_02395).
- Pyruvate <=> Phosphoenolpyruvate. ATP + Pyruvate + Orthophosphate <=> AMP + Phosphoenolpyruvate + Diphosphate (R00206, EC 2.7.9.1). Catalysed by pyruvate, orthophosphate dikinase: IMF26_05390.
- Phosphoenolpyruvate => Pyruvate. ATP + Pyruvate <=> ADP + Phosphoenolpyruvate (R00200, EC 2.7.1.40). Catalysed by pyruvate kinase: pyk (IMF26_03065).
- Acetate <=> Acetyl-CoA. ATP + Acetate + CoA <=> ADP + Acetyl-CoA + Orthophosphate (R00229, EC 6.2.1.13). Catalysed by acetate---CoA ligase (ADP-forming): IMF26_00845.
- Acetyl-CoA => Acetoacetyl-CoA. 2 Acetyl-CoA <=> CoA + Acetoacetyl-CoA (R00238, EC 2.3.1.9). Catalysed by acetyl-CoA C-acetyltransferase: IMF26_10520.
- (S)-Malate <=> Pyruvate. (S)-Malate + NAD+ <=> Pyruvate + CO2 + NADH + H+ (R00214, EC 1.1.1.38). Catalysed by malate dehydrogenase (oxaloacetate-decarboxylating): IMF26_09820.
- Pyruvate => Oxaloacetate. ATP + Pyruvate + HCO3- <=> ADP + Orthophosphate + Oxaloacetate (R00344, EC 6.4.1.1). Catalysed by pyruvate carboxylase subunit B: IMF26_07340.
- Acetate <=> Acetyl-CoA. Succinyl-CoA + Acetate <=> Acetyl-CoA + Succinate (R10343, EC 2.8.3.18). Catalysed by succinyl-CoA:acetate CoA-transferase: IMF26_04235.
- (R)-Lactate => Pyruvate. (R)-Lactate + 2 NAD+ + 2 Reduced ferredoxin <=> Pyruvate + 2 NADH + 2 Oxidized ferredoxin (R13049, EC 1.1.1.436). Catalysed by lactate dehydrogenase (NAD+,ferredoxin) subunit LctD: IMF26_09255; lactate dehydrogenase (NAD+,ferredoxin) subunit LctC: IMF26_09250; lactate dehydrogenase (NAD+,ferredoxin) subunit LctB: IMF26_09245.
- Oxaloacetate <=> Phosphoenolpyruvate. ATP + Oxaloacetate <=> ADP + Phosphoenolpyruvate + CO2 (R00341, EC 4.1.1.49). Catalysed by phosphoenolpyruvate carboxykinase (ATP): pckA (IMF26_00230).
- Phosphoenolpyruvate => Pyruvate. Nucleoside triphosphate + Pyruvate <=> NDP + Phosphoenolpyruvate (R02320, EC 2.7.1.40). Catalysed by pyruvate kinase: pyk.
- Oxaloacetate => Pyruvate. Oxaloacetate + 2 Sodium cation <=> Pyruvate + CO2 + 2 Sodium cation (R12212, EC 7.2.4.2). Catalysed by carboxybiotin decarboxylase: IMF26_03060, IMF26_08625.
- (S)-Malate <=> Fumarate. (S)-Malate <=> Fumarate + H2O (R01082, EC 4.2.1.2). Catalysed by fumarate hydratase subunit alpha: IMF26_09810; fumarate hydratase subunit beta: IMF26_09815.
- (S)-Lactate <=> Pyruvate. (S)-Lactate + NAD+ <=> Pyruvate + NADH + H+ (R00703, EC 1.1.1.27). Catalysed by L-lactate dehydrogenase: IMF26_01560.
- (S)-Lactate <=> (R)-Lactate (R01450, EC 5.1.2.1). Catalysed by lactate racemase: larA (IMF26_08770).
- (S)-Lactate => Pyruvate. (S)-Lactate + 2 NAD+ + 2 Reduced ferredoxin <=> Pyruvate + 2 NADH + 2 Oxidized ferredoxin (R13050, EC 1.1.1.436). Catalysed by lactate dehydrogenase (NAD+,ferredoxin) subunit LctD: IMF26_09255; lactate dehydrogenase (NAD+,ferredoxin) subunit LctC: IMF26_09250; lactate dehydrogenase (NAD+,ferredoxin) subunit LctB: IMF26_09245.
- Ethanol <=> Acetaldehyde. Ethanol + NAD+ <=> Acetaldehyde + NADH + H+ (R00754, EC 1.1.1.1). Catalysed by alcohol dehydrogenase, propanol-preferring: IMF26_02670.
- (R)-S-Lactoylglutathione => (R)-Lactate. (R)-S-Lactoylglutathione + H2O <=> Glutathione + (R)-Lactate (R01736, EC 3.1.2.6). Catalysed by hydroxyacylglutathione hydrolase: IMF26_08410.

[Compounds on the reference map, across all species]
Pyruvate; Acetyl-CoA; Acetate; Oxaloacetate; Succinate; Formate; Thiamin diphosphate; Phosphoenolpyruvate; Malonyl-CoA; Acetaldehyde; Fumarate; (S)-Malate; (S)-Lactate; Acetyl phosphate; (R)-Lactate; Acetoacetyl-CoA; (S)-Lactaldehyde; Ethanol; Methylglyoxal; (R)-Lactaldehyde; (R)-2-Hydroxybutane-1,2,4-tricarboxylate; (R)-2-Ethylmalate; alpha-Isopropylmalate; Acetylenedicarboxylate; (R)-S-Lactoylglutathione; 2-Hydroxyethylenedicarboxylate; 2-(alpha-Hydroxyethyl)thiamine diphosphate; Acetyl adenylate; 2-Propylmalate; Enzyme N6-(lipoyl)lysine; Enzyme N6-(dihydrolipoyl)lysine; [Dihydrolipoyllysine-residue acetyltransferase] S-acetyldihydrolipoyllysine

This pathway is Pyruvate metabolism - Candidatus Fermentithermobacillus carboniphilus.
KEGG pathway fcz00620
Class: Metabolism > Carbohydrate metabolism

[Modules complete in this genome]
- Pyruvate oxidation, pyruvate => acetyl-CoA (M00307)

[Related pathways]
- Glycolysis / Gluconeogenesis; Citrate cycle (TCA cycle); Fatty acid biosynthesis; Alanine, aspartate and glutamate metabolism; Glycine, serine and threonine metabolism; Valine, leucine and isoleucine biosynthesis; Lysine biosynthesis; Glyoxylate and dicarboxylate metabolism; Propanoate metabolism; Butanoate metabolism; Nicotinate and nicotinamide metabolism
